Organism: Populus trichocarpa
Source: MapMan bin assignment (PLAZA 5.0)

Acids (27):
- LOC7461279 (acetylornithine aminotransferase, mitochondrial)
- LOC7467203 (argininosuccinate lyase, chloroplastic)
- LOC7485189 (glutamate decarboxylase)
- LOC18096964 (acetylornithine deacetylase)
- LOC18103861 (arginine biosynthesis bifunctional protein ArgJ, chloroplastic)
- LOC18097836 (probable N-acetyl-gamma-glutamyl-phosphate reductase, chloroplastic)
- LOC7480435 (acetylornithine aminotransferase, mitochondrial)
- LOC18094578 (carbamoyl-phosphate synthase small chain, chloroplastic)
- LOC7461992 (carbamoyl-phosphate synthase small chain, chloroplastic)
- LOC18101402 (delta-1-pyrroline-5-carboxylate synthase)
- LOC7495310 (ornithine aminotransferase, mitochondrial)
- LOC18100803 (acetylglutamate kinase, chloroplastic)
- LOC7465562 (probable amino-acid acetyltransferase NAGS1, chloroplastic)
- LOC7457832 (glutamate decarboxylase 4)
- LOC7497293 (probable amino-acid acetyltransferase NAGS2, chloroplastic)
- LOC7459087 (glutamate decarboxylase 4)
- LOC18106489 (glutamate decarboxylase)
- LOC18107575 (acetylglutamate kinase, chloroplastic)
- LOC7475373 (carbamoyl-phosphate synthase large chain, chloroplastic)
- LOC7473575 (pyrroline-5-carboxylate reductase)
- LOC7494518 (glutamate decarboxylase 1)
- LOC7491622 (argininosuccinate synthase, chloroplastic)
- LOC7490894 (argininosuccinate synthase, chloroplastic)
- LOC18094176 (acetylornithine deacetylase)
- LOC7477624 (ornithine transcarbamylase, chloroplastic)
- LOC7490371 (delta-1-pyrroline-5-carboxylate synthase)
- LOC7468337 (glutamate decarboxylase 1)

Histidine (16):
- LOC18095493 (histidine biosynthesis bifunctional protein hisIE, chloroplastic)
- LOC18098303 (ATP phosphoribosyltransferase 2, chloroplastic)
- LOC18099389 (1-(5-phosphoribosyl)-5-[(5-phosphoribosylamino)methylideneamino] imidazole-4-carboxamide isomerase, chloroplastic)
- LOC18101552 (imidazoleglycerol-phosphate dehydratase 1, chloroplastic)
- LOC18103517 (histidinol dehydrogenase, chloroplastic)
- LOC18104467 (histidinol-phosphate aminotransferase, chloroplastic)
- LOC7455230 (ATP phosphoribosyltransferase 2, chloroplastic)
- LOC7460761 (ribose-phosphate pyrophosphokinase 4)
- LOC7463852 (imidazole glycerol phosphate synthase hisHF, chloroplastic)
- LOC7464008 (bifunctional phosphatase IMPL2, chloroplastic)
- LOC7464799 (ribose-phosphate pyrophosphokinase 4)
- LOC7468738 (ribose-phosphate pyrophosphokinase 4)
- LOC7474209 (imidazoleglycerol-phosphate dehydratase 1, chloroplastic)
- LOC7480422 (histidinol dehydrogenase, chloroplastic)
- LOC7482280 (imidazole glycerol phosphate synthase hisHF, chloroplastic)
- LOC7487374 (1-(5-phosphoribosyl)-5-[(5-phosphoribosylamino)methylideneamino] imidazole-4-carboxamide isomerase, chloroplastic)

Arginine and ornithine transporter (2):
LOC18097483, LOC18103050

MapMan bin: Amino acid metabolism > biosynthesis > glutamate family
Identifier: 4.1.1
Parent bin: Amino acid metabolism > biosynthesis
Child terms with annotated genes: Amino acid metabolism > biosynthesis > glutamate family > glutamate-derived amino acids (27); Amino acid metabolism > biosynthesis > glutamate family > histidine (16); Amino acid metabolism > biosynthesis > glutamate family > arginine and ornithine transporter (2)
